IMP biosynthesis via de novo pathway in Pannonibacter phragmitetus

Class: Purine metabolism. Proteins placed by automatic annotation (unreviewed entries).

Sub-pathway: IMP from 5-formamido-1-(5-phospho-D-ribosyl)imidazole-4-carboxamide
Step 1 of 1: IMP cyclohydrolase (EC 3.5.4.10); phosphoribosylaminoimidazolecarboxamide formyltransferase (EC 2.1.2.3). Genes: purH (APZ00_06870, A0A0U3MRL4)
  IMP + H2O = 5-formamido-1-(5-phospho-D-ribosyl)imidazole-4-carboxamide [RHEA:18445]
  (6R)-10-formyltetrahydrofolate + 5-amino-1-(5-phospho-beta-D-ribosyl)imidazole-4-carboxamide = 5-formamido-1-(5-phospho-D-ribosyl)imidazole-4-carboxamide + (6S)-5,6,7,8-tetrahydrofolate [RHEA:22192]

Sub-pathway: N(1)-(5-phospho-D-ribosyl)glycinamide from 5-phospho-alpha-D-ribose 1-diphosphate
Step 1 of 2: amidophosphoribosyltransferase (EC 2.4.2.14). Genes: purF (APZ00_19240, A0A0L0J019)
  5-phospho-beta-D-ribosylamine + L-glutamate + diphosphate = 5-phospho-alpha-D-ribose 1-diphosphate + L-glutamine + H2O [RHEA:14905]
Step 2 of 2: phosphoribosylamine--glycine ligase (EC 6.3.4.13). Genes: purD (APZ00_01185, A0A0U3MZ69)
  5-phospho-beta-D-ribosylamine + glycine + ATP = N(1)-(5-phospho-beta-D-ribosyl)glycinamide + ADP + phosphate + H(+) [RHEA:17453]

Sub-pathway: N(2)-formyl-N(1)-(5-phospho-D-ribosyl)glycinamide from N(1)-(5-phospho-D-ribosyl)glycinamide (10-formyl THF route)
Step 1 of 1: phosphoribosylglycinamide formyltransferase 1 (EC 2.1.2.2). Genes: purN (APZ00_18475, A0A0U3Q8B7)
  N(1)-(5-phospho-beta-D-ribosyl)glycinamide + (6R)-10-formyltetrahydrofolate = N(2)-formyl-N(1)-(5-phospho-beta-D-ribosyl)glycinamide + (6S)-5,6,7,8-tetrahydrofolate + H(+) [RHEA:15053]

Sub-pathway: 5-amino-1-(5-phospho-D-ribosyl)imidazole from N(2)-formyl-N(1)-(5-phospho-D-ribosyl)glycinamide
Step 1 of 2: phosphoribosylformylglycinamidine synthase (EC 6.3.5.3). Genes: purS (APZ00_15415, A0A0L0J1G2), purL (APZ00_15380, A0A0U3PVP6)
  N(2)-formyl-N(1)-(5-phospho-beta-D-ribosyl)glycinamide + L-glutamine + ATP + H2O = 2-formamido-N(1)-(5-O-phospho-beta-D-ribosyl)acetamidine + L-glutamate + ADP + phosphate + H(+) [RHEA:17129]
Step 1 of 2: phosphoribosylformylglycinamidine synthase (EC 6.3.5.3); glutaminase (EC 3.5.1.2). Genes: purQ (APZ00_15410, A0A0U3Q6S8)
  N(2)-formyl-N(1)-(5-phospho-beta-D-ribosyl)glycinamide + L-glutamine + ATP + H2O = 2-formamido-N(1)-(5-O-phospho-beta-D-ribosyl)acetamidine + L-glutamate + ADP + phosphate + H(+) [RHEA:17129]
  L-glutamine + H2O = L-glutamate + NH4(+) [RHEA:15889]
Step 2 of 2: phosphoribosylformylglycinamidine cyclo-ligase (EC 6.3.3.1). Genes: purM (APZ00_18470, A0A0U3N7C4)
  2-formamido-N(1)-(5-O-phospho-beta-D-ribosyl)acetamidine + ATP = 5-amino-1-(5-phospho-beta-D-ribosyl)imidazole + ADP + phosphate + H(+) [RHEA:23032]

Sub-pathway: 5-amino-1-(5-phospho-D-ribosyl)imidazole-4-carboxylate from 5-amino-1-(5-phospho-D-ribosyl)imidazole (N5-CAIR route)
Step 1 of 2: 5-(carboxyamino)imidazole ribonucleotide synthase (EC 6.3.4.18). Genes: purK (APZ00_09370, A0A0U3FM40)
  5-amino-1-(5-phospho-beta-D-ribosyl)imidazole + hydrogencarbonate + ATP = 5-carboxyamino-1-(5-phospho-D-ribosyl)imidazole + ADP + phosphate + 2 H(+) [RHEA:19317]
Step 2 of 2: 5-(carboxyamino)imidazole ribonucleotide mutase (EC 5.4.99.18). Genes: purE (APZ00_09375, A0A0L0J226)
  5-carboxyamino-1-(5-phospho-D-ribosyl)imidazole + H(+) = 5-amino-1-(5-phospho-D-ribosyl)imidazole-4-carboxylate [RHEA:13193]

Sub-pathway: 5-amino-1-(5-phospho-D-ribosyl)imidazole-4-carboxamide from 5-amino-1-(5-phospho-D-ribosyl)imidazole-4-carboxylate
Step 1 of 2: phosphoribosylaminoimidazolesuccinocarboxamide synthase (EC 6.3.2.6). Genes: purC (APZ00_15420, A0A0L0J0N7)
  5-amino-1-(5-phospho-D-ribosyl)imidazole-4-carboxylate + L-aspartate + ATP = (2S)-2-[5-amino-1-(5-phospho-beta-D-ribosyl)imidazole-4-carboxamido]succinate + ADP + phosphate + 2 H(+) [RHEA:22628]
Step 2 of 2: adenylosuccinate lyase (EC 4.3.2.2). Genes: APZ00_15445 (A0A0U3NF61)
  N(6)-(1,2-dicarboxyethyl)-AMP = fumarate + AMP [RHEA:16853]
  (2S)-2-[5-amino-1-(5-phospho-beta-D-ribosyl)imidazole-4-carboxamido]succinate = 5-amino-1-(5-phospho-beta-D-ribosyl)imidazole-4-carboxamide + fumarate [RHEA:23920]

Sub-pathway: formate from 10-formyl-5,6,7,8-tetrahydrofolate
Step 1 of 1: formyltetrahydrofolate deformylase (EC 3.5.1.10). Genes: purU (APZ00_21085, A0A0U3P8R9), purU (APZ00_07340, A0A0U3PDC2)
  (6R)-10-formyltetrahydrofolate + H2O = (6S)-5,6,7,8-tetrahydrofolate + formate + H(+) [RHEA:19833]
